S-adenosyl-L-methionine biosynthesis in Microlunatus flavus

Class: Amino-acid biosynthesis. Proteins placed by automatic annotation (unreviewed entries).

Sub-pathway: S-adenosyl-L-methionine from L-methionine
Step 1 of 1: methionine adenosyltransferase (EC 2.5.1.6). Genes: metK (SAMN05421756_103282, A0A1H9FJJ6)
  L-methionine + ATP + H2O = S-adenosyl-L-methionine + phosphate + diphosphate [RHEA:21080]
